Organism: Mesotoga prima MesG1.Ag.4.2. Proteins placed by automatic annotation (unreviewed entries).

Sub-pathway: AMP from ADP
Step 1 of 1: adenylate kinase (EC 2.7.4.3). Genes: adk (Theba_0698, I2F3B2)
  AMP + ATP = 2 ADP [RHEA:12973]

Sub-pathway: AMP from adenine
Step 1 of 1: adenine phosphoribosyltransferase (EC 2.4.2.7). Genes: apt (Theba_0466, I2F2N9)
  AMP + diphosphate = 5-phospho-alpha-D-ribose 1-diphosphate + adenine [RHEA:16609]

Pathway: AMP biosynthesis via salvage pathway (purine metabolism) in Mesotoga prima MesG1.Ag.4.2.
